Biosynthesis of various antibiotics - Achromobacter insolitus
KEGG pathway ais00998
Organism: Achromobacter insolitus (Prokaryotes > Bacteria > Betaproteobacteria > Achromobacter)
Derived from the reference map by orthology, which does not show that the pathway is active here.
Class: Metabolism > Biosynthesis of other secondary metabolites

[Reactions]
Anthraniloyl-CoA => 2-Methylquinolin-4-ol. Anthraniloyl-CoA + 2 Malonyl-CoA <=> 2-Methylquinolin-4-ol + 3 CO2 + 3 CoA (R12049, EC 2.3.1.-). Catalysed by acyl carrier protein: BUW96_18665.
Phosphoenolpyruvate <=> 3-Phosphonopyruvate (R00661, EC 5.4.2.9). Catalysed by phosphoenolpyruvate phosphomutase: BUW96_13040.
